Hormone signaling - Xiphophorus hellerii (green swordtail)
KEGG pathway xhe04081
Organism: Xiphophorus hellerii (green swordtail) (Eukaryotes > Animals > Fishes > other Teleostei)
Genes are placed on KEGG's reference pathway by orthology. The organism may not use every step.
Class: Environmental Information Processing > Signaling molecules and interaction

Interactions and regulation (reference wiring, genes placed by orthology)
Key: -> activation, -| inhibition, => induced expression, =| repressed expression, --- binding, -+- dissociation, ..> indirect effect, -/- lost interaction, ... state change.
trh -> trhr2/trhrb/116719286 [TRHR]
trhr2/trhrb/116719286 [TRHR] -> gna11b group (gna11b, gnb2, gnb4, gnb5a, gnb5b, gng2, gng3, gng4, gng5, gng7, gng8, gng10, gng12a, gng12b, gngt1, gngt2b, 116724051 [GNAQ], 116729575 [GNAQ], 116725378 [GNA11], 116729421 [GNA14], 116725376 [GNA15], 116736154 [GNG12])
gna11b group -> plcb2 group (plcb2, plcb3, plcb1l, plcb4b, 116712647 [PLCB])
nppa -> 116717142 [NPR1]; npr3
116717142 [NPR1] -> 3',5'-Cyclic GMP
3',5'-Cyclic GMP -> prkg2/prkg3/116713518 [PRKG1]
npr3 -> gnai1 group (gnai1, gnb2, gnb4, gnb5a, gnb5b, gng2, gng3, gng4, gng5, gng7, gng8, gng10, gng12a, gng12b, gngt1, gngt2b, 116710254 [GNAI], 116736154 [GNG12])
gnai1 group -| adcy2a group (adcy2a, adcy2b, adcy3a, adcy3b, adcy5, adcy6, adcy7, adcy8, adcy9a, adcy9b, 116721781 [ADCY1], 116726292 [ADCY1], 116726867 [ADCY6], 116715629 [ADCY8], 116734023 [ADCY8])
adcy2a group -> 3',5'-Cyclic AMP
3',5'-Cyclic AMP -> prkaca group (prkaca, prkacba, prkacaa, 116727897 [PKA])
Urodilatin -> npr3; 116717142 [NPR1]
116710034 [GHRH] -> ghrhrl
ghrhrl -> gnb2 group (gnb2, gnb4, gnb5a, gnb5b, gng2, gng3, gng4, gng5, gng7, gng8, gng10, gng12a, gng12b, gngt1, gngt2b, 116711262 [GNAS], 116736154 [GNG12])
gnb2 group -> adcy2a group
116707610 [SST] -> sstr3a/116735589 [SSTR2]
sstr3a/116735589 [SSTR2] -> gnai1 group
gnrh2/gnrh3/gnrh1 -> gnrhr4/116718126 [GNRHR]/116718505 [GNRHR]
gnrhr4/116718126 [GNRHR]/116718505 [GNRHR] -> gna11b group; gnb2 group
crhb/ucn1/116710028 [UCN2_3] -> crhr2
crhr2 -> gna11b group; gnai1 group; gnb2 group
nppb -> 116717142 [NPR1]; npr3
nppc -> npr2/116732660 [NPR2]; npr3
npr2/116732660 [NPR2] -> 3',5'-Cyclic GMP
L-Noradrenaline/L-Adrenaline -> adra1ab/adra1d/116714336 [ADRA1B]; adra2b group (adra2b, adra2c, 116713485 [ADRA2A], 116719269 [ADRA2C]); adrb1/adrb3a
adrb1/adrb3a -> gnb2 group; gnai1 group
adra2b group -> gnai1 group
adra1ab/adra1d/116714336 [ADRA1B] -> gna11b group
hcrt -> hcrtr2
hcrtr2 -> gna11b group; gnb2 group
agt -> agtr1b; 116714550 [AGTR2]
116714550 [AGTR2] -> gnai1 group
gnai1 group -> nos1
agtr1b -> gna11b group
hamp/116714961 [HAMP] -| slc40a1/116716624 [SLC40A1]
Dopamine -> drd5a; drd2a/drd3/116735693 [DRD2]; drd2a/116735693 [DRD2]
drd2a/drd3/116735693 [DRD2] -> gnai1 group
drd5a -> gnb2 group
116729125 [OXT] -> oxtra/oxtrb
oxtra/oxtrb -> gna11b group
avp -> avpr1aa; 116710994 [AVPR2]/116717871 [AVPR2]
116710994 [AVPR2]/116717871 [AVPR2] -> gna11b group
avpr1aa -> gnb2 group
mchr2b/116719604 [MCHR1] -> gna11b group; gnai1 group
igf1/igf2b/116721459 [IGF1] -> igf1ra/116718570 [IGF1R]
igf1ra/116718570 [IGF1R] -> irs2b/116728752 [IRS1]/116732244 [IRS1]
irs2b/116728752 [IRS1]/116732244 [IRS1] -> pik3cb group (pik3cb, pik3r2, pik3r1, 116721571 [PIK3CA_B_D], 116725670 [PIK3CA_B_D], 116726004 [PIK3CA_B_D], 116726019 [PIK3CA_B_D], 116732481 [PIK3CA_B_D], 116721141 [PIK3R1_2_3], 116725368 [PIK3R1_2_3], 116725779 [PIK3R1_2_3], 116729846 [PIK3R1_2_3])
insb/ins -> insra/insrb
insra/insrb -> irs2b/116728752 [IRS1]/116732244 [IRS1]
pdyn -> oprd1b group (oprd1b, oprd1a, oprl1, 116711829 [OPRK1], 116708263 [OPRM1])
oprd1b group -> gna11b group; gnai1 group
cga -> tshr/116724735 [TSHR]
tshr/116724735 [TSHR] -> gnb2 group; gna11b group
beta-Endorphin -> oprd1b group
crfa4 -> 116724107 [JAK2]
iapp -> calcr/ramp2/116711568 [RAMP3]
calcr/ramp2/116711568 [RAMP3] -> gnb2 group
epoa -> epor
epor -> 116724107 [JAK2]
ghsra -> gnb2 group; gna11b group
cga -> fshr
fshr -> gnb2 group
3',5'-Cyclic AMP -> rapgef3/rapgef4a/116721841 [RAPGEF4]
cga -> 116713038 [LHCGR]
116713038 [LHCGR] -> gnb2 group; gna11b group
alpha-Melanotropin/beta-Melanotropin/gamma-Melanotropin -> mc1r/mc2r
mc1r/mc2r -> gnb2 group; gnai1 group; gna11b group
Corticotropin -> mc1r/mc2r
116710037 [GUCA2] -> gucy2cb/gucy2ca
gucy2cb/gucy2ca -> 3',5'-Cyclic GMP
cckbra -> gna11b group; gna12a group (gna12a, gna13, gna13b, gnb2, gnb4, gnb5a, gnb5b, gng2, gng3, gng4, gng5, gng7, gng8, gng10, gng12a, gng12b, gngt1, gngt2b, 116736154 [GNG12])
gna12a group -> rhoab group (rhoab, 116710292 [RHOA], 116721484 [RHOA], 116722123 [RHOA], 116722128 [RHOA])
prl -> prlra
prlra -> 116724107 [JAK2]
116724107 [JAK2] -> stat3
Triiodothyronine -> thrb
vip -> vipr1b
vipr1b -> gnb2 group; gnai1 group; gna11b group
Triiodothyronine -> itgav/itgb3b/itgb3a
itgav/itgb3b/itgb3a -> plcb2 group; src/116710147 [SRC]
Thyroxine -> itgav/itgb3b/itgb3a
Calcitonin gene-related peptide 1/Calcitonin gene-related peptide 2 -> calcr
calcr -> gnb2 group; gnai1 group; gna11b group
Estradiol-17beta -> esr1; gper1/116726749 [GPER1]
gper1/116726749 [GPER1] -> gnb2 group
esr1 -> src/116710147 [SRC]
src/116710147 [SRC] -> pik3cb group
smad1/smad5/smad9 -> smad4a/116717102 [SMAD4]/116729985 [SMAD4]
pth1a -> pth1r/pth3r
pth1r/pth3r -> gna11b group; gnb2 group
lepb -> lepr
lepr -> 116724107 [JAK2]
adipor1a -> appl1
appl1 -> stk11
mpl -> 116724107 [JAK2]

Genes
pik3cb (116707698): phosphatidylinositol 4,5-bisphosphate 3-kinase catalytic subunit beta isoform [K00922; EC 2.7.1.153]
116721571: phosphatidylinositol 4,5-bisphosphate 3-kinase catalytic subunit alpha isoform [K00922; EC 2.7.1.153]
116725670: phosphatidylinositol 4,5-bisphosphate 3-kinase catalytic subunit alpha isoform-like [K00922; EC 2.7.1.153]
116726004: phosphatidylinositol 4,5-bisphosphate 3-kinase catalytic subunit delta isoform-like [K00922; EC 2.7.1.153]
116726019: phosphatidylinositol 4,5-bisphosphate 3-kinase catalytic subunit delta isoform-like isoform X1 [K00922; EC 2.7.1.153]
116732481: phosphatidylinositol 4,5-bisphosphate 3-kinase catalytic subunit alpha isoform-like isoform X1 [K00922; EC 2.7.1.153]
dio1 (116725429): type I thyroxine 5'-deiodinase [K01562; EC 1.21.99.4]
116721141: phosphatidylinositol 3-kinase regulatory subunit gamma-like isoform X1 [K02649]
pik3r2 (116721196): phosphatidylinositol 3-kinase regulatory subunit gamma-like isoform X1 [K02649]
pik3r1 (116724004): phosphatidylinositol 3-kinase regulatory subunit alpha isoform X1 [K02649]
116725368: phosphatidylinositol 3-kinase regulatory subunit gamma-like isoform X1 [K02649]
116725779: phosphatidylinositol 3-kinase regulatory subunit gamma-like isoform X1 [K02649]
116729846: phosphatidylinositol 3-kinase regulatory subunit alpha-like isoform X1 [K02649]
adra1ab (116724541): alpha-1A adrenergic receptor-like [K04135]
116714336: alpha-1A adrenergic receptor-like [K04136]
adra1d (116719639): adrenergic receptor alpha-1D [K04137]
116713485: alpha-2A adrenergic receptor-like isoform X1 [K04138]
adra2b (116729840): adrenergic receptor alpha-2B [K04139]
116719269: alpha-2Db adrenergic receptor-like [K04140]
adra2c (116720793): alpha-2C adrenergic receptor-like [K04140]
adrb1 (116726735): adrenergic receptor beta-1 [K04141]
adrb3a (116730307): adrenergic receptor beta-3 [K04143]
drd2a (116708261): D(2) dopamine receptor [K04145]
116735693: dopamine D2-like receptor [K04145]
drd3 (116712258): dopamine receptor D3 [K04146]
agtr1b (116711776): type-1 angiotensin II receptor [K04166]
116714550: angiotensin II receptor type 2 [K04167]
cckbra (116716103): cholecystokinin receptor-like [K04194]
mc1r (116719161): melanocortin 1 receptor [K04199]
mc2r (116715350): melanocortin 2 receptor [K04200]
oprd1b (116717918): delta-type opioid receptor [K04213]
oprd1a (116731904): delta-type opioid receptor [K04213]
116711829: delta-type opioid receptor-like isoform X1 [K04214]
116708263: odorant receptor 131-2-like [K04215]
oprl1 (116718275): nociceptin receptor [K04216]
116735589: somatostatin receptor type 2-like [K04218]
sstr3a (116736272): somatostatin receptor type 5-like [K04219]
avpr1aa (116709262): arg8-vasotocin receptor-like [K04226]
116710994: vasopressin V2 receptor-like [K04228]
116717871: vasopressin V2 receptor-like [K04228]
oxtra (116711026): oxytocin receptor [K04229]
oxtrb (116711113): oxytocin receptor [K04229]
hcrtr2 (116712568): hypocretin (orexin) receptor 2 [K04239]
116726749: G-protein coupled estrogen receptor 1 [K04246]
gper1 (116734874): G-protein coupled estrogen receptor 1 [K04246]
fshr (116726657): follicle stimulating hormone receptor [K04247]
116713038: lutropin-choriogonadotropic hormone receptor-like [K04248]
116724735: thyrotropin receptor [K04249]
tshr (116734541): thyrotropin receptor [K04249]
116718126: gonadotropin-releasing hormone II receptor-like isoform X1 [K04280]
116718505: gonadotropin-releasing hormone II receptor-like [K04280]
gnrhr4 (116729941): LOW QUALITY PROTEIN: gonadotropin-releasing hormone II receptor-like [K04280]
trhr2 (116711066): thyrotropin-releasing hormone receptor-like [K04282]
116719286: thyrotropin-releasing hormone receptor-like [K04282]
trhrb (116731139): thyrotropin-releasing hormone receptor-like [K04282]
ghsra (116708665): growth hormone secretagogue receptor [K04284]
116719604: melanin-concentrating hormone receptor 1 [K04320]
prkaca (116719583): cAMP-dependent protein kinase catalytic subunit alpha [K04345; EC 2.7.11.11]
prkacba (116725606): cAMP-dependent protein kinase catalytic subunit beta isoform X1 [K04345; EC 2.7.11.11]
116727897: cAMP-dependent protein kinase catalytic subunit alpha-like [K04345; EC 2.7.11.11]
prkacaa (116736298): cAMP-dependent protein kinase catalytic subunit alpha isoform X1 [K04345; EC 2.7.11.11]
gna12a (116720292): guanine nucleotide-binding protein subunit alpha-12 isoform X1 [K04346]
gng12a (116721954): guanine nucleotide-binding protein G(I)/G(S)/G(O) subunit gamma-12 [K04347]
gng12b (116726200): guanine nucleotide-binding protein G(I)/G(S)/G(O) subunit gamma-12 [K04347]
116736154: guanine nucleotide-binding protein G(I)/G(S)/G(O) subunit gamma-12 [K04347]
116721841: rap guanine nucleotide exchange factor 4-like isoform X1 [K04351]
rapgef4a (116723656): rap guanine nucleotide exchange factor 4-like isoform X1 [K04351]
116724107: tyrosine-protein kinase JAK2-like [K04447; EC 2.7.10.2]
116717102: mothers against decapentaplegic homolog 4 [K04501]
smad4a (116724106): mothers against decapentaplegic homolog 4 [K04501]
116729985: mothers against decapentaplegic homolog 4 [K04501]
116710292: transforming protein RhoA [K04513]
116721484: rho-related GTP-binding protein RhoA-C [K04513]
rhoab (116721661): rho-related GTP-binding protein RhoA-B-like [K04513]
116722123: rho-related GTP-binding protein RhoA-D [K04513]
116722128: transforming protein RhoA-like [K04513]
insb (116714921): insulin [K04526]
ins (116728047): insulin isoform X1 [K04526]
insra (116721171): insulin receptor [K04527; EC 2.7.10.1]
insrb (116725365): insulin receptor-like [K04527; EC 2.7.10.1]
gnb2 (116728481): guanine nucleotide-binding protein G(I)/G(S)/G(T) subunit beta-2 [K04537]
gnb4 (116726095): guanine nucleotide-binding protein subunit beta-4 [K04538]
gnb5a (116711478): guanine nucleotide-binding protein subunit beta-5 [K04539]
gnb5b (116718080): guanine nucleotide-binding protein subunit beta-5 [K04539]
gng3 (116728370): guanine nucleotide-binding protein G(I)/G(S)/G(O) subunit gamma-3 [K04540]
gng4 (116713463): guanine nucleotide-binding protein G(I)/G(S)/G(O) subunit gamma-4 [K04541]
gng5 (116725974): guanine nucleotide-binding protein G(I)/G(S)/G(O) subunit gamma-5 [K04542]
gng7 (116708899): guanine nucleotide-binding protein G(I)/G(S)/G(O) subunit gamma-7 [K04543]
gng8 (116728760): guanine nucleotide-binding protein G(I)/G(S)/G(O) subunit gamma-8 [K04544]
gng10 (116725074): guanine nucleotide-binding protein G(I)/G(S)/G(O) subunit gamma-10 [K04545]
gngt1 (116731953): guanine nucleotide-binding protein G(T) subunit gamma-T1 [K04548]
gngt2b (116727358): guanine nucleotide-binding protein G(I)/G(S)/G(O) subunit gamma-T2 [K04549]
calcr (116731741): calcitonin receptor [K04576]
crhr2 (116722074): corticotropin releasing hormone receptor 2 [K04579]
ghrhrl (116725701): growth hormone releasing hormone receptor [K04584]
pth1r (116722111): parathyroid hormone receptor 1 [K04585]
pth3r (116726625): parathyroid hormone receptor 1 [K04585]
vipr1b (116712344): vasoactive intestinal polypeptide receptor-like isoform X1 [K04589]
116710254: guanine nucleotide-binding protein G(i) subunit alpha-2-like [K04630]
gnai1 (116736744): guanine nucleotide-binding protein G(i) subunit alpha-1 [K04630]
116711262: LOW QUALITY PROTEIN: guanine nucleotide-binding protein G(s) subunit alpha-like [K04632]
116724051: guanine nucleotide-binding protein subunit alpha-11-like [K04634]
116729575: guanine nucleotide-binding protein G(q) subunit alpha [K04634]
gna11b (116708893): guanine nucleotide-binding protein G(q) subunit alpha isoform X1 [K04635]
116725378: guanine nucleotide-binding protein subunit alpha-11-like [K04635]
116729421: guanine nucleotide-binding protein subunit alpha-14 [K04636]
116725376: guanine nucleotide-binding protein subunit alpha-15 [K04637]
gna13 (116726921): guanine nucleotide-binding protein subunit alpha-13 [K04639]
gna13b (116735936): guanine nucleotide-binding protein subunit alpha-13 [K04639]
amh (116725891): anti-mullerian hormone [K04665]
116713471: bone morphogenetic protein receptor type-1A-like isoform X1 [K04673; EC 2.7.11.30]
116734128: bone morphogenetic protein receptor type-1A-like isoform X1 [K04673; EC 2.7.11.30]
acvr1l (116708869): activin receptor type-1 [K04675; EC 2.7.11.30]
acvr1 (116723130): activin receptor type-1 [K04675; EC 2.7.11.30]
smad1 (116719989): mothers against decapentaplegic homolog 1 [K04676]
stat3 (116735280): signal transducer and activator of transcription 3 [K04692]
mchr2b (116714915): melanin-concentrating hormone receptor 2 [K05054]
lepr (116725924): leptin receptor isoform X1 [K05062]
epor (116735609): erythropoietin receptor [K05079]
crfa4 (116716066): growth hormone receptor-like isoform X1 [K05080]
prlra (116724193): prolactin receptor [K05081]
mpl (116725467): thrombopoietin receptor [K05082]
116718570: insulin-like growth factor 1 receptor [K05087; EC 2.7.10.1]
igf1ra (116732888): LOW QUALITY PROTEIN: insulin-like growth factor 1 receptor [K05087; EC 2.7.10.1]
116715727: pro-opiomelanocortin-like [K05228]
116707610: somatostatin-1-like [K05237]
avp (116729128): arginine vasopressin [K05242]
116729125: oxytocin-neurophysin 1 [K05243]
hcrt (116735287): hypocretin (orexin) neuropeptide [K05246]
gnrh2 (116710756): progonadoliberin-2 [K05252]
gnrh3 (116713540): progonadoliberin-3 [K05252]
gnrh1 (116729735): progonadoliberin-1 [K05252]
trh (116722981): thyrotropin-releasing hormone [K05253]
crhb (116712229): corticotropin-releasing hormone [K05256]
116710028: urocortin-3-like [K05257]
116716254: glucagon [K05259]
gcgb (116723005): glucagon [K05259]
116710034: glucagon family neuropeptides-like [K05260]
pth1a (116735229): parathyroid hormone [K05261]
vip (116712551): vasoactive intestinal peptide [K05264]
prlh2 (116712371): prolactin-releasing peptide [K05269]
lepb (116737064): leptin [K05424]
epoa (116732433): erythropoietin [K05437]
prl (116735598): prolactin-1-like [K05439]
116721459: insulin-like growth factor 1 [K05459]
igf1 (116737032): insulin-like growth factor I isoform X1 [K05459]
116710147: proto-oncogene tyrosine-protein kinase Src isoform X1 [K05704; EC 2.7.10.2]
src (116717398): proto-oncogene tyrosine-protein kinase Src-like isoform X1 [K05704; EC 2.7.10.2]
drd5a (116711243): D(1B) dopamine receptor [K05840]
plcb2 (116708418): 1-phosphatidylinositol 4,5-bisphosphate phosphodiesterase beta-2 [K05858; EC 3.1.4.11]
116712647: LOW QUALITY PROTEIN: 1-phosphatidylinositol 4,5-bisphosphate phosphodiesterase beta-1-like [K05858; EC 3.1.4.11]
plcb3 (116732702): 1-phosphatidylinositol 4,5-bisphosphate phosphodiesterase beta-3-like [K05858; EC 3.1.4.11]
plcb1l (116733614): 1-phosphatidylinositol 4,5-bisphosphate phosphodiesterase beta-1 [K05858; EC 3.1.4.11]
plcb4b (116733615): 1-phosphatidylinositol 4,5-bisphosphate phosphodiesterase beta-4 isoform X1 [K05858; EC 3.1.4.11]
itgav (116722503): integrin alpha-V [K06487]
itgb3b (116726718): integrin beta-3 [K06493]
itgb3a (116735767): integrin beta-3-like [K06493]
irs2b (116722724): insulin receptor substrate 2-like isoform X1 [K07187]
adipor1a (116710596): adiponectin receptor [K07297]
stk11 (116721365): serine/threonine-protein kinase STK11 [K07298; EC 2.7.11.1]
116713518: cGMP-dependent protein kinase 1 isoform X1 [K07376; EC 2.7.11.12]
gng2 (116709011): guanine nucleotide-binding protein G(I)/G(S)/G(O) subunit gamma-2 [K07826]
rapgef3 (116716747): Rap guanine nucleotide exchange factor 3 [K08014]
iapp (116736669): islet amyloid polypeptide [K08039]
116721781: adenylate cyclase 1 [K08041; EC 4.6.1.1]
116726292: adenylate cyclase 1 [K08041; EC 4.6.1.1]
adcy2a (116717194): adenylate cyclase 2 [K08042; EC 4.6.1.1]
adcy2b (116731245): adenylate cyclase 2 [K08042; EC 4.6.1.1]
adcy3a (116717093): adenylate cyclase type 3 isoform X1 [K08043; EC 4.6.1.1]
adcy3b (116733838): adenylate cyclase 3 [K08043; EC 4.6.1.1]
adcy5 (116722709): adenylate cyclase type 5 isoform X1 [K08045; EC 4.6.1.1]
adcy6 (116726440): adenylate cyclase type 6 [K08046; EC 4.6.1.1]
116726867: adenylate cyclase 6 [K08046; EC 4.6.1.1]
adcy7 (116718405): adenylate cyclase type 7 isoform X1 [K08047; EC 4.6.1.1]
116715629: adenylate cyclase 8 [K08048; EC 4.6.1.1]
adcy8 (116720923): adenylate cyclase type 8 isoform X1 [K08048; EC 4.6.1.1]
116734023: adenylate cyclase 8 [K08048; EC 4.6.1.1]
adcy9a (116719875): adenylate cyclase 9 [K08049; EC 4.6.1.1]
adcy9b (116735712): adenylate cyclase type 9 isoform X1 [K08049; EC 4.6.1.1]
slc16a10 (116734430): MFS transporter, MCT family, solute carrier family 16 (monocarboxylic acid transporters), member 10 [K08187]
slc16a2 (116714235): MFS transporter, MCT family, solute carrier family 16 (monocarboxylic acid transporters), member 2 [K08231]
thrb (116731248): thyroid hormone receptor beta [K08362]
ramp2 (116735795): receptor activity modifying protein 2 [K08448]
116711568: receptor activity modifying protein 3 [K08449]
cga (116708546): glycoprotein hormones alpha chain [K08522]
esr1 (116734455): estrogen receptor alpha [K08550]
appl1 (116710260): DCC-interacting protein 13-alpha [K08733]
slco1e1 (116736666): solute carrier organic anion transporter family member 1C1-like isoform X1 [K08747]
agt (116713061): angiotensinogen [K09821]
gucy2cb (116727114): heat-stable enterotoxin receptor [K12320; EC 4.6.1.2]
gucy2ca (116735552): heat-stable enterotoxin receptor [K12320; EC 4.6.1.2]
116717142: atrial natriuretic peptide receptor 1 [K12323; EC 4.6.1.2]
npr2 (116724463): atrial natriuretic peptide receptor 2 [K12324; EC 4.6.1.2]
116732660: atrial natriuretic peptide receptor 2 [K12324; EC 4.6.1.2]
npr3 (116729956): atrial natriuretic peptide clearance receptor [K12325]
nppa (116722600): natriuretic peptide A [K12334]
nppb (116722553): natriuretic peptide B [K12335]
nppc (116725245): C-type natriuretic peptide [K12336]
nos1 (116729879): nitric oxide synthase, brain isoform X1 [K13240; EC 1.14.13.39]
bmpr1bb (116724855): bone morphogenetic protein receptor type-1B-like [K13578; EC 2.7.11.30]
bmpr1ba (116730122): bone morphogenetic protein receptor type-1B isoform X1 [K13578; EC 2.7.11.30]
igf2b (116734169): LOW QUALITY PROTEIN: insulin-like growth factor II [K13769]
116716624: solute carrier family 40 (iron-regulated transporter), member 1 [K14685]
slc40a1 (116723199): solute carrier family 40 (iron-regulated transporter), member 1 [K14685]
hephl1a (116728814): hephaestin [K14735; EC 1.16.3.1]
pdyn (116726482): proenkephalin B (prodynorphin) [K15840]
116728752: insulin receptor substrate 1-B-like [K16172]
116732244: insulin receptor substrate 1-B-like [K16172]
smad5 (116714533): mothers against decapentaplegic homolog 5 [K16790]
smad9 (116728702): mothers against decapentaplegic homolog 9 [K16791]
dio2 (116709155): type II thyroxine 5'-deiodinase [K17904; EC 1.21.99.4]
prkg2 (116729132): cGMP-dependent protein kinase 2 [K19477; EC 2.7.11.12]
prkg3 (116733691): cGMP-dependent protein kinase 2 [K19477; EC 2.7.11.12]
hamp (116714952): hepcidin [K23106]
116714961: hepcidin [K23106]
ucn1 (116734127): urocortin [K23142]
116710037: LOW QUALITY PROTEIN: guanylin-like [K25556]
